A KEGG organism pathway
Organism: Trichechus manatus latirostris (Florida manatee) (Eukaryotes > Animals > Mammals > other Eutheria)
Genes are placed on KEGG's reference pathway by orthology. The organism may not use every step.

## Interactions and regulation (reference wiring, genes placed by orthology)
BTRC group (BTRC, FBXW11, SKP1, CUL1, RBX1) inhibits CD4 by ubiquitination.
CXCR4 activates GNAI2 group (GNAI2, GNAI1, GNAI3, GNAO1), GNA11/101347192 [GNAQ] and GNB1 group (GNB1, GNB2, GNB3, GNB4, GNB5, GNG2, GNG3, GNG4, GNG5, GNG7, GNG8, GNG10, GNG11, GNG12, GNG14, GNG13, GNGT1, GNGT2).
CXCR4 indirectly activates TNF.
GNAI2 group activates PIK3CA group (PIK3CA, PIK3CB, PIK3CD, PIK3R2, PIK3R1, PIK3R3).
PIK3CA group activates PTK2 and HRAS/KRAS/NRAS.
PIK3CA group activates Phosphatidylinositol-3,4,5-trisphosphate.
Phosphatidylinositol-3,4,5-trisphosphate activates AKT3/AKT2/AKT1.
AKT3/AKT2/AKT1 inhibits BAD by phosphorylation.
AKT3/AKT2/AKT1 indirectly activates MTOR and NFKB1/RELA.
MTOR activates RPS6KB2/RPS6KB1 by phosphorylation.
NFKB1/RELA indirectly activates FOS/JUN.
PTK2 activates PTK2B.
PTK2B binds PXN and CRK/CRKL.
HRAS/KRAS/NRAS activates RAF1.
RAF1 activates MAP2K1/MAP2K2 by phosphorylation.
MAP2K1/MAP2K2 activates MAPK3/MAPK1 by phosphorylation.
GNA11/101347192 [GNAQ] activates PLCG1/PLCG2.
PLCG1/PLCG2 activates D-myo-Inositol 1,4,5-trisphosphate and Diacylglycerol.
Diacylglycerol indirectly activates PRKCA/PRKCB/PRKCG.
D-myo-Inositol 1,4,5-trisphosphate activates ITPR1/ITPR2/ITPR3.
TNF activates TNFRSF1B.
TNFRSF1B indirectly inhibits BCL2L1.
GNB1 group activates RAC1/RAC2/RAC3.
RAC1/RAC2/RAC3 activates PAK1 group (PAK1, PAK2, PAK3, PAK4, PAK5, PAK6).
PAK1 group activates LIMK1/LIMK2.
LIMK1/LIMK2 activates CFL2/CFL1.
101341365 [CCR5] activates GNAI2 group, GNA11/101347192 [GNAQ] and GNB1 group.
101341365 [CCR5] indirectly activates TNF.
Calcium cation activates CALM3 group (CALM3, CALML4, CALM2, CALM1, CALML6, 101358846 [CALM], 101359111 [CALM]) and PRKCA/PRKCB/PRKCG.
CALM3 group binds PPP3CC group (PPP3CC, PPP3CB, PPP3CA, PPP3R1, PPP3R2).
PPP3CC group activates NFATC1 group (NFATC1, NFATC2, NFATC3, NFATC4) by dephosphorylation.
TLR2 activates MYD88.
MYD88 activates the complex of IRAK1 + IRAK4.
The complex of IRAK1 + IRAK4 activates TRAF6.
TRAF6 activates the complex of MAP3K7 + TAB1 + TAB2.
The complex of MAP3K7 + TAB1 + TAB2 activates CHUK/IKBKB/IKBKG.
The complex of MAP3K7 + TAB1 + TAB2 indirectly activates MAPK3/MAPK1, MAPK11 group (MAPK11, MAPK12, MAPK14, MAPK13) and MAPK8/MAPK10/MAPK9.
MAPK11 group activates FOS/JUN.
FOS/JUN induces expression of TNF.
TLR4 activates MYD88.
NFKB1/RELA induces expression of 101341058 [IFNA] group (101341058 [IFNA], 101341314 [IFNA], 101341564 [IFNA], 101342581 [IFNA], 101342828 [IFNA], 101343075 [IFNA], 101343586 [IFNA], 101344616 [IFNA], 101345099 [IFNA], 101350125 [IFNA]), IFNB1 and TNF.
CGAS activates Cyclic GMP-AMP.
Cyclic GMP-AMP activates STING1.
STING1 activates TBK1.
TBK1 activates IRF3 by phosphorylation.
IRF3 induces expression of 101341058 [IFNA] group, IFNB1, 101347659 [APOBEC3] group (101347659 [APOBEC3], 101347905 [APOBEC3], 101348163 [APOBEC3], 105756166 [APOBEC3]), SAMHD1 and BST2.
TNF activates TNFRSF1A.
TNFRSF1A activates the complex of RIPK1 + TRADD + TRAF5 and the complex of FADD + TRADD.
The complex of FADD + TRADD activates CASP8.
CASP8 activates CASP3 and BID.
BID activates BAX and BAK1.
BAK1 activates 101340375 [CYC] group (101340375 [CYC], 101351271 [CYC], 101354940 [CYC], 101355182 [CYC]).
101340375 [CYC] group activates CASP9.
CASP9 activates CASP3.
BAX activates 101340375 [CYC] group.
The complex of RIPK1 + TRADD + TRAF5 + TRAF2 activates CHUK/IKBKB/IKBKG, MAP2K3/MAP2K6 and MAP2K7.
MAP2K7 activates MAPK8/MAPK10/MAPK9 by phosphorylation.
MAPK8/MAPK10/MAPK9 activates FOS/JUN.
MAP2K3/MAP2K6 activates MAPK11 group by phosphorylation.
FASLG activates FAS.
FAS activates the complex of FADD + TRADD.
BAD inhibits BCL2.
BCL2 inhibits BAX and BAK1.
The complex of CUL4A/CUL4B + DDB1 + DCAF1 indirectly activates ATM/ATR/111821652 [ATM].
ATM/ATR/111821652 [ATM] activates CHEK1 by phosphorylation.
CHEK1 inhibits CDC25C by phosphorylation.
CDC25C activates CDK1 by dephosphorylation.
CD247 group (CD247, 111819117 [TRAV], 101342429 [TRBV], 101361451 [TRBV], 105756611 [TRBV], 101359660 [CD3E], 101352744 [CD3G], 101353008 [CD3D]) indirectly inhibits FASLG.
The complex of TAP1/TAP2 + TAPBP binds the complex of PDIA3 + CALR/101348752 [CALR].
The complex of PDIA3 + CALR/101348752 [CALR] binds 101340887 [MHC1] group (101340887 [MHC1], 101345748 [MHC1], 101345854 [MHC1], 101346109 [MHC1], 101346365 [MHC1], 101346884 [MHC1], 101347138 [MHC1], 101349740 [MHC1], 101350180 [MHC1], 101359320 [MHC1]).
101340887 [MHC1] group binds B2M.
101340887 [MHC1] group changes state to 101340887 [MHC1] group.
101340887 [MHC1] group binds AP1B1 group (AP1B1, AP1G2, AP1G1, AP1M1, AP1M2, AP1S2, AP1S1, AP1S3).
The complex of ELOB + CUL5 + ELOC + RNF7 activates 101347659 [APOBEC3] group by ubiquitination.

## Genes
PIK3CA (101346849): phosphatidylinositol 4,5-bisphosphate 3-kinase catalytic subunit alpha isoform isoform X1 [K00922; EC 2.7.1.153]
PIK3CB (101358678): phosphatidylinositol 4,5-bisphosphate 3-kinase catalytic subunit beta isoform isoform X1 [K00922; EC 2.7.1.153]
PIK3CD (101359658): phosphatidylinositol 4,5-bisphosphate 3-kinase catalytic subunit delta isoform isoform X2 [K00922; EC 2.7.1.153]
PLCG1 (101359597): 1-phosphatidylinositol 4,5-bisphosphate phosphodiesterase gamma-1 isoform X2 [K01116; EC 3.1.4.11]
CDK1 (101344001): cyclin-dependent kinase 1 isoform X1 [K02087; EC 2.7.11.22, 2.7.11.23]
BAD (101352047): Bcl-2-antagonist of cell death [K02158]
BAX (101356564): apoptosis regulator BAX [K02159]
BCL2 (101347007): apoptosis regulator Bcl-2 isoform X1 [K02161]
CALM3 (101346240): calmodulin-3 [K02183]
CALML4 (101346473): calmodulin-like protein 4 [K02183]
CALM2 (101347126): calmodulin-2 isoform X2 [K02183]
CALM1 (101358487): calmodulin [K02183]
101358846: LOW QUALITY PROTEIN: calmodulin-like protein 3 [K02183]
101359111: calmodulin-like [K02183]
CALML6 (101361121): LOW QUALITY PROTEIN: calmodulin-like protein 6 [K02183]
CASP3 (101354307): caspase-3 isoform X1 [K02187; EC 3.4.22.56]
CHEK1 (101345463): serine/threonine-protein kinase Chk1 isoform X1 [K02216; EC 2.7.11.1]
FADD (101352734): FAS-associated death domain protein [K02373]
NFKB1 (101351866): nuclear factor NF-kappa-B p105 subunit isoform X1 [K02580]
PIK3R2 (101343804): phosphatidylinositol 3-kinase regulatory subunit beta [K02649]
PIK3R1 (101347746): phosphatidylinositol 3-kinase regulatory subunit alpha isoform X1 [K02649]
PIK3R3 (101351035): phosphatidylinositol 3-kinase regulatory subunit gamma [K02649]
PRKCA (101348250): protein kinase C alpha type isoform X2 [K02677; EC 2.7.11.13]
HRAS (101342804): GTPase HRas isoform X2 [K02833]
RIPK1 (101341436): receptor-interacting serine/threonine-protein kinase 1 [K02861; EC 2.7.11.1]
SKP1 (101350591): S-phase kinase-associated protein 1 [K03094]
TNF (101342656): tumor necrosis factor [K03156]
TNFRSF1A (101341867): tumor necrosis factor receptor superfamily member 1A [K03158]
TRADD (101341635): tumor necrosis factor receptor type 1-associated DEATH domain protein [K03171]
TRAF2 (101354911): TNF receptor-associated factor 2 [K03173; EC 2.3.2.27]
TRAF6 (101345331): TNF receptor-associated factor 6 [K03175; EC 2.3.2.27]
CUL1 (101360163): cullin-1 [K03347]
BTRC (101345935): F-box/WD repeat-containing protein 1A isoform X1 [K03362]
FBXW11 (101354147): F-box/WD repeat-containing protein 11 isoform X2 [K03362]
RBX1 (101349359): E3 ubiquitin-protein ligase RBX1 isoform X1 [K03868; EC 2.3.2.32]
ELOC (101358566): elongin-C [K03872]
ELOB (101360743): elongin-B [K03873]
101341365: C-C chemokine receptor type 5 [K04180]
CXCR4 (101349103): C-X-C chemokine receptor type 4 isoform X1 [K04189]
GNG12 (101351188): guanine nucleotide-binding protein G(I)/G(S)/G(O) subunit gamma-12 [K04347]
GNG14 (111819060): putative guanine nucleotide-binding protein G(I)/G(S)/G(O) subunit gamma-14 [K04347]
PPP3CC (101347440): serine/threonine-protein phosphatase 2B catalytic subunit gamma isoform [K04348; EC 3.1.3.16]
PPP3CB (101353424): serine/threonine-protein phosphatase 2B catalytic subunit beta isoform isoform X2 [K04348; EC 3.1.3.16]
PPP3CA (101357894): serine/threonine-protein phosphatase 2B catalytic subunit alpha isoform isoform X1 [K04348; EC 3.1.3.16]
RAF1 (101357840): RAF proto-oncogene serine/threonine-protein kinase [K04366; EC 2.7.11.1]
MAP2K1 (101343332): mitogen-activated protein kinase kinase 1 [K04368; EC 2.7.12.2]
MAP2K2 (101341078): mitogen-activated protein kinase kinase 2 [K04369; EC 2.7.12.2]
MAPK3 (101340589): mitogen-activated protein kinase 1/3 [K04371; EC 2.7.11.24]
MAPK1 (101358526): mitogen-activated protein kinase 1/3 [K04371; EC 2.7.11.24]
FOS (101357016): proto-oncogene c-Fos [K04379]
FASLG (101344408): tumor necrosis factor ligand superfamily member 6 isoform X1 [K04389]
FAS (101346704): tumor necrosis factor receptor superfamily member 6 isoform X1 [K04390]
RAC1 (101356054): ras-related C3 botulinum toxin substrate 1 [K04392]
CASP8 (101344302): caspase-8 isoform X1 [K04398; EC 3.4.22.61]
CASP9 (101355103): caspase 9 [K04399; EC 3.4.22.62]
TAB1 (101344618): TGF-beta-activated kinase 1 and MAP3K7-binding protein 1 [K04403]
TAB2 (101355146): TGF-beta-activated kinase 1 and MAP3K7-binding protein 2 [K04404]
PAK1 (101343358): serine/threonine-protein kinase PAK 1 isoform X1 [K04409; EC 2.7.11.1]
PAK2 (101355178): p21-activated kinase 2 [K04410; EC 2.7.11.1]
MAP3K7 (101346094): mitogen-activated protein kinase kinase kinase 7 [K04427; EC 2.7.11.25]
MAP2K7 (101346746): mitogen-activated protein kinase kinase 7 [K04431; EC 2.7.12.2]
MAP2K3 (101355711): mitogen-activated protein kinase kinase 3 [K04432; EC 2.7.12.2]
MAP2K6 (101344286): mitogen-activated protein kinase kinase 6 [K04433; EC 2.7.12.2]
CRK (101342748): C-crk adapter molecule crk [K04438]
CRKL (101355809): C-crk adapter molecule crk [K04438]
MAPK8 (101343546): mitogen-activated protein kinase 8/9/10 (c-Jun N-terminal kinase) [K04440; EC 2.7.11.24]
MAPK10 (101351734): mitogen-activated protein kinase 8/9/10 (c-Jun N-terminal kinase) [K04440; EC 2.7.11.24]
MAPK9 (101351967): mitogen-activated protein kinase 8/9/10 (c-Jun N-terminal kinase) [K04440; EC 2.7.11.24]
MAPK11 (101347350): p38 MAP kinase [K04441; EC 2.7.11.24]
MAPK12 (101352466): p38 MAP kinase [K04441; EC 2.7.11.24]
MAPK14 (101361614): p38 MAP kinase [K04441; EC 2.7.11.24]
MAPK13 (101361872): p38 MAP kinase [K04441; EC 2.7.11.24]
NFATC1 (101359059): nuclear factor of activated T-cells, cytoplasmic 1 isoform X1 [K04446]
JUN (101361653): transcription factor AP-1 [K04448]
AKT3 (101350197): RAC serine/threonine-protein kinase [K04456; EC 2.7.11.1]
AKT2 (101356099): RAC serine/threonine-protein kinase [K04456; EC 2.7.11.1]
AKT1 (101360493): RAC serine/threonine-protein kinase [K04456; EC 2.7.11.1]
CHUK (101341290): inhibitor of nuclear factor kappa-B kinase subunit alpha isoform X1 [K04467; EC 2.7.11.10]
GNAO1 (101357613): guanine nucleotide-binding protein G(o) subunit alpha isoform X1 [K04534]
GNB1 (101350742): guanine nucleotide-binding protein G(I)/G(S)/G(T) subunit beta-1 [K04536]
GNB2 (101345319): guanine nucleotide-binding protein G(I)/G(S)/G(T) subunit beta-2 [K04537]
GNB4 (101348280): guanine nucleotide-binding protein subunit beta-4 [K04538]
GNB5 (101341327): guanine nucleotide-binding protein subunit beta-5 [K04539]
GNG3 (101342107): guanine nucleotide-binding protein G(I)/G(S)/G(O) subunit gamma-3 [K04540]
GNG4 (101357541): guanine nucleotide-binding protein G(I)/G(S)/G(O) subunit gamma-4 [K04541]
GNG5 (101345326): guanine nucleotide-binding protein G(I)/G(S)/G(O) subunit gamma-5 [K04542]
GNG7 (101347845): guanine nucleotide-binding protein G(I)/G(S)/G(O) subunit gamma-7 isoform X2 [K04543]
GNG8 (111821467): guanine nucleotide-binding protein G(I)/G(S)/G(O) subunit gamma-8 [K04544]
GNG10 (111819711): guanine nucleotide-binding protein G(I)/G(S)/G(O) subunit gamma-10 [K04545]
GNG11 (101341777): guanine nucleotide-binding protein G(I)/G(S)/G(O) subunit gamma-11 [K04546]
GNG13 (101351136): guanine nucleotide-binding protein G(I)/G(S)/G(O) subunit gamma-13 [K04547]
GNGT1 (101342034): guanine nucleotide-binding protein G(T) subunit gamma-T1 [K04548]
GNGT2 (101360148): guanine nucleotide-binding protein G(I)/G(S)/G(O) subunit gamma-T2 [K04549]
BCL2L1 (101346361): bcl-2-like protein 1 isoform X1 [K04570]
GNAI2 (101341952): guanine nucleotide-binding protein G(i) subunit alpha-2 isoform X1 [K04630]
GNAI1 (101343271): guanine nucleotide-binding protein G(i) subunit alpha-1 [K04630]
GNAI3 (101346092): guanine nucleotide-binding protein G(k) subunit alpha [K04630]
101347192: guanine nucleotide-binding protein G(q) subunit alpha [K04634]
GNA11 (101345890): guanine nucleotide-binding protein subunit alpha-11 [K04635]
RPS6KB2 (101343535): ribosomal protein S6 kinase beta [K04688; EC 2.7.11.1]
RPS6KB1 (101354510): ribosomal protein S6 kinase beta [K04688; EC 2.7.11.1]
BID (101356396): BH3-interacting domain death agonist [K04726]
ATM (101355206): serine-protein kinase ATM isoform X1 [K04728; EC 2.7.11.1]
111821652: serine-protein kinase ATM-like [K04728; EC 2.7.11.1]
MYD88 (101341326): myeloid differentiation primary response protein MyD88 isoform X1 [K04729]
IRAK1 (101350273): interleukin-1 receptor-associated kinase 1 [K04730; EC 2.7.11.1]
IRAK4 (101349224): interleukin-1 receptor-associated kinase 4 isoform X1 [K04733; EC 2.7.11.1]
NFKBIA (101355353): NF-kappa-B inhibitor alpha [K04734]
RELA (101361706): transcription factor p65 [K04735]
ITPR1 (101346534): inositol 1,4,5-trisphosphate receptor type 1 [K04958]
ITPR2 (101356404): inositol 1,4,5-trisphosphate receptor type 2 [K04959]
ITPR3 (101354392): inositol 1,4,5-trisphosphate receptor type 3 [K04960]
TNFRSF1B (101357884): tumor necrosis factor receptor superfamily member 1B [K05141]
TBK1 (101345902): serine/threonine-protein kinase TBK1 isoform X3 [K05410; EC 2.7.11.10]
IRF3 (101348880): interferon regulatory factor 3 [K05411]
101341058: interferon alpha-5-like [K05414]
101341314: interferon alpha-5-like [K05414]
101341564: interferon alpha-5-like [K05414]
101342581: interferon alpha-5-like [K05414]
101342828: interferon alpha-5-like [K05414]
101343075: interferon alpha-5-like [K05414]
101343586: interferon alpha-5-like [K05414]
101344616: interferon alpha-5-like [K05414]
101345099: interferon alpha-5-like [K05414]
101350125: interferon alpha-5-like [K05414]
IFNB1 (101349610): interferon beta [K05415]
TAP1 (101341807): antigen peptide transporter 1 isoform X1 [K05653; EC 7.4.2.14]
TAP2 (101342308): antigen peptide transporter 2 isoform X1 [K05654; EC 7.4.2.14]
PTK2 (101351714): focal adhesion kinase 1 [K05725; EC 2.7.10.2]
PAK3 (101352984): p21-activated kinase 3 [K05733; EC 2.7.11.1]
PAK4 (101358969): p21-activated kinase 4 [K05734; EC 2.7.11.1]
PAK6 (101346499): p21-activated kinase 6 [K05735; EC 2.7.11.1]
PAK5 (101361889): p21-activated kinase 5 [K05736; EC 2.7.11.1]
LIMK1 (101340836): LIM domain kinase 1 isoform X1 [K05743; EC 2.7.11.1]
LIMK2 (101345292): LIM domain kinase 2 [K05744; EC 2.7.11.1]
PXN (101359554): paxillin isoform X1 [K05760]
CFL2 (101358143): cofilin-2 [K05765]
CFL1 (101359130): cofilin-1 [K05765]
PLCG2 (101346393): 1-phosphatidylinositol 4,5-bisphosphate phosphodiesterase gamma-2 isoform X1 [K05859; EC 3.1.4.11]
CDC25C (101342935): M-phase inducer phosphatase 3 [K05867; EC 3.1.3.48]
CCNB1 (101347242): G2/mitotic-specific cyclin-B1 isoform X1 [K05868]
101354738: G2/mitotic-specific cyclin-B1-like [K05868]
PTK2B (101354947): protein-tyrosine kinase 2-beta isoform X3 [K05871; EC 2.7.10.2]
PPP3R1 (101343394): calcineurin subunit B type 1 isoform X2 [K06268]
PPP3R2 (101355330): calcineurin subunit B type 2 [K06268]
101353008: T-cell surface glycoprotein CD3 delta chain isoform X1 [K06450]
101359660: T-cell surface glycoprotein CD3 epsilon chain isoform X1 [K06451]
101352744: T-cell surface glycoprotein CD3 gamma chain isoform X1 [K06452]
CD247 (101345999): T-cell surface glycoprotein CD3 zeta chain isoform X1 [K06453]
CD4 (101343648): T-cell surface glycoprotein CD4 isoform X3 [K06454]
ATR (101341680): serine/threonine-protein kinase ATR isoform X1 [K06640; EC 2.7.11.1]
BST2 (111822049): bone marrow stromal cell antigen 2 [K06731]
101340887: saoe class I histocompatibility antigen, A alpha chain-like [K06751]
101345748: H-2 class I histocompatibility antigen, Q10 alpha chain-like isoform X3 [K06751]
101345854: class I histocompatibility antigen, Gogo-B*0101 alpha chain-like isoform X1 [K06751]
101346109: class I histocompatibility antigen, Gogo-B*0102 alpha chain-like isoform X1 [K06751]
101346365: class I histocompatibility antigen, Gogo-B*0103 alpha chain-like [K06751]
101346884: HLA class I histocompatibility antigen, A-80 alpha chain-like [K06751]
101347138: HLA class I histocompatibility antigen, B-40 alpha chain-like isoform X1 [K06751]
101349740: HLA class I histocompatibility antigen, Cw-12 alpha chain-like [K06751]
101350180: patr class I histocompatibility antigen, B-1 alpha chain-like isoform X1 [K06751]
101359320: HLA class I histocompatibility antigen, A-80 alpha chain-like [K06751]
MTOR (101343808): serine/threonine-protein kinase mTOR [K07203; EC 2.7.11.1]
IKBKB (101351256): inhibitor of nuclear factor kappa-B kinase subunit beta isoform X1 [K07209; EC 2.7.11.10]
IKBKG (101347574): NF-kappa-B essential modulator isoform X1 [K07210]
GNB3 (101355136): guanine nucleotide-binding protein G(I)/G(S)/G(T) subunit beta-3 [K07825]
GNG2 (101352593): guanine nucleotide-binding protein G(I)/G(S)/G(O) subunit gamma-2 isoform X1 [K07826]
KRAS (101347525): GTPase KRas isoform X3 [K07827]
NRAS (101344230): GTPase NRas isoform X1 [K07828]
RAC2 (101355428): Ras-related C3 botulinum toxin substrate 2 [K07860]
RAC3 (101360313): Ras-related C3 botulinum toxin substrate 3 [K07861]
B2M (101355878): beta-2-microglobulin [K08055]
PDIA3 (101341339): protein disulfide-isomerase A3 [K08056; EC 5.3.4.1]
101348752: LOW QUALITY PROTEIN: calreticulin-like [K08057]
CALR (101354484): calreticulin [K08057]
TAPBP (101352243): TAP binding protein (tapasin) [K08058]
101340375: cytochrome c [K08738]
101351271: cytochrome c-like [K08738]
101354940: LOW QUALITY PROTEIN: cytochrome c-like [K08738]
101355182: LOW QUALITY PROTEIN: cytochrome c, testis-specific-like [K08738]
TRAF5 (101358050): TNF receptor-associated factor 5 [K09849]
TLR2 (101342847): toll-like receptor 2 [K10159]
TLR4 (101353470): toll-like receptor 4 [K10160]
CUL4A (101343799): cullin-4A isoform X1 [K10609]
CUL4B (101343964): cullin-4B isoform X2 [K10609]
DDB1 (101350156): DNA damage-binding protein 1 [K10610]
RNF7 (101343724): RING-box protein 2 isoform X1 [K10611]
CUL5 (101361797): cullin-5 isoform X1 [K10612]
111819117: uncharacterized protein LOC111819117 [K10784]
101342429: uncharacterized protein LOC101342429 [K10785]
101361451: LOW QUALITY PROTEIN: uncharacterized protein LOC101361451 [K10785]
105756611: uncharacterized protein LOC105756611 [K10785]
DCAF1 (101346862): DDB1- and CUL4-associated factor 1 [K11789; EC 2.7.11.1]
AP1G2 (101341889): LOW QUALITY PROTEIN: AP-1 complex subunit gamma-like 2 [K12391]
AP1G1 (101359408): AP-1 complex subunit gamma-1 isoform X2 [K12391]
AP1B1 (101351446): AP-1 complex subunit beta-1 [K12392]
AP1M1 (101352394): AP-1 complex subunit mu-1 [K12393]
AP1M2 (101354933): AP-1 complex subunit mu-2 isoform X2 [K12393]
AP1S2 (101341861): AP-1 complex subunit sigma-2 isoform X3 [K12394]
AP1S1 (101348976): AP-1 complex subunit sigma-1A isoform X1 [K12394]
AP1S3 (101357881): AP-1 complex subunit sigma-3 isoform X1 [K12395]
STING1 (101342770): stimulator of interferon genes protein [K12654]
BAK1 (101341201): bcl-2 homologous antagonist\/killer [K14021]
NFATC2 (101355751): nuclear factor of activated T-cells, cytoplasmic 2 isoform X2 [K17332]
NFATC3 (101352434): nuclear factor of activated T-cells, cytoplasmic 3 isoform X1 [K17333]
NFATC4 (101350695): nuclear factor of activated T-cells, cytoplasmic 4 isoform X1 [K17334]
CGAS (101344880): cyclic GMP-AMP synthase [K17834; EC 2.7.7.86]
101347659: DNA dC->dU-editing enzyme APOBEC-3A [K18750; EC 3.5.4.-]
101347905: DNA dC->dU-editing enzyme APOBEC-3A-like [K18750; EC 3.5.4.-]
101348163: DNA dC->dU-editing enzyme APOBEC-3 isoform X1 [K18750; EC 3.5.4.-]
105756166: DNA dC->dU-editing enzyme APOBEC-3B-like [K18750; EC 3.5.4.-]
PRKCB (101356454): classical protein kinase C beta type [K19662; EC 2.7.11.13]
PRKCG (101351254): classical protein kinase C gamma type [K19663; EC 2.7.11.13]
CCNB2 (101346906): G2/mitotic-specific cyclin-B2 [K21770]
CCNB3 (101346390): G2/mitotic-specific cyclin-B3 isoform X1 [K21771]
SAMHD1 (101344268): deoxynucleoside triphosphate triphosphohydrolase SAMHD1 [K22544; EC 3.1.5.-]
TAPBPL (101342630): tapasin-related protein [K28445]

This pathway is Human immunodeficiency virus 1 infection - Trichechus manatus latirostris (Florida manatee).
KEGG pathway tmu05170
Class: Human Diseases > Infectious disease: viral

Human immunodeficiency virus type 1 (HIV-1) , the causative agent of AIDS (acquired immunodeficiency syndrome), is a lentivirus belonging to the Retroviridae family. The primary cell surface receptor for HIV-1, the CD4 protein, and the co-receptor for HIV-1, either CCR5 or CXCR4, are found on macrophages and T lymphocytes. At the earliest step, sequential binding of virus envelope (Env) glycoprotein gp120 to CD4 and the co-receptor CCR5 or CXCR4 facilitates HIV-1 entry and has the potential to trigger critical signaling that may favor viral replication. At advanced stages of the disease, HIV-1 infection results in dramatic induction of T-cell (CD4+ T and CD8+ T cell) apoptosis both in infected and uninfected bystander T cells, a hallmark of HIV-1 pathogenesis. On the contrary, macrophages are resistant to the cytopathic effect of HIV-1 and produce virus for longer periods of time.
